One subsystem of EMBL GEMs Oceanicola litoreus DSM 29440, a genome-scale metabolic model of Oceanicola litoreus DSM 29440: 7 reactions and 2 genes.
The model file names no subsystems; reactions are grouped by the subsystem or pathway that their identifiers have in BiGG, VMH, KEGG or MetaCyc, so a group may be only a fragment of its pathway.

- Coenzyme A + 4 H+ + O-Succinylbenzoyl-CoA <=> Succinyl-CoA + Benzoyl-CoA in the cytosol. Benzoylsuccinyl-CoA thiolase, no gene assigned.
- 4 H+ + Succinyl-CoA + Benzoate <=> Succinate + Benzoyl-CoA in the cytosol. Succinyl:benzoate CoA transferase, no gene assigned.
- 4-Hydroxybenzoate + Succinyl-CoA <=> Succinate + 4 hydroxybenoyl CoA in the cytosol. Succinyl:4-hydroxybenzoate CoA transferase, no gene assigned.
- H2O + Nicotinamide adenine dinucleotide + Benzaldehyde => 2 H+ + Nicotinamide adenine dinucleotide - reduced + Benzoate in the cytosol. Benzaldehyde dehydrogenase (EC 1.2.1.29), encoded by WP_074256508.1.
- ATP + Coenzyme A + 4 H+ + Benzoate => AMP + Diphosphate + Benzoyl-CoA in the cytosol. Benzoate CoA ligase (EC 6.2.1.25), encoded by WP_074255547.1.
- H2O + Nicotinamide adenine dinucleotide + 4-Hydroxybenzaldehyde => 4-Hydroxybenzoate + 2 H+ + Nicotinamide adenine dinucleotide - reduced in the cytosol. VNDH 2 (EC 1.2.1.64), encoded by WP_074256508.1.
- 4-Hydroxybenzoate + ATP + Coenzyme A => AMP + Diphosphate + 4 hydroxybenoyl CoA in the cytosol. 4-hydroxybenzoate--coenzyme A ligase (EC 6.2.1.27), encoded by WP_074255547.1.

Genes: WP_074255547.1, WP_074256508.1

Subsystem: Aromatic Compound degradation